Target: PPM1F
Organism: Homo sapiens
Evidence: text mining, prediction, high-throughput screens or automatic expansion of pathway diagrams; not curated as such by hand
Identifier: P49593
Protein name: Protein phosphatase 1F

Text-mined or predicted regulation:
Transcription factors without a cited paper, each regulates transcription of PPM1F: BCL3, CCNT2, FOSL1, GATA1, HDAC2, HMGN3, RAD21, SIN3A, SMC3, XRCC4 [ENCODE-proximal]; CEBPA, EGR1, FOS, FOXP1, MITF [PAZAR, DoRothEA confidence D]; CREB3L1, E2F6, ETV1, HSF1, IRF9, KLF13, MYNN, NEUROD1, NR4A1, NRF1, SREBF1, TFDP1, ZHX1, ZKSCAN1 [ReMap, DoRothEA confidence D]; CTCF [ENCODE-proximal, HOCOMOCO, JASPAR, PAZAR, DoRothEA confidence C]; CTCFL [ENCODE-proximal, HOCOMOCO, JASPAR, ReMap, DoRothEA confidence C]; ETS1, SETDB1 [ENCODE-proximal, ReMap, DoRothEA confidence D]; FLI1 [ARACNe-GTEx, ReMap, DoRothEA confidence C]; GATA2, SPI1, STAT1 [ENCODE-proximal, PAZAR, DoRothEA confidence D]; TAL1 [ARACNe-GTEx, ENCODE-proximal, PAZAR, DoRothEA confidence D]; TFAP2C [HOCOMOCO, PAZAR, DoRothEA confidence C]; THAP1 [JASPAR, ReMap, DoRothEA confidence C]; ZNF263 [ENCODE-proximal, PAZAR, ReMap, DoRothEA confidence B]